A KEGG organism pathway
Organism: Monodelphis domestica (gray short-tailed opossum) (Eukaryotes > Animals > Mammals > Didelphimorphia)
The steps and any description are KEGG's general ones. This genome's genes are matched to them by orthology.

## Interactions and regulation (reference wiring, genes placed by orthology)
- Key: -> activation, -| inhibition, => induced expression, =| repressed expression, --- binding, -+- dissociation, ..> indirect effect, -/- lost interaction, ... state change.
- GSTP1 -/- 2-Amino-1-methyl-6-phenylimidazo[4,5-b]pyridine
- CDKN1B -/- CCNE1/CCNE2/100030421 [CCNE]
- CCNE1/CCNE2/100030421 [CCNE] phosphorylates RB1
- PTEN -/- Phosphatidylinositol-3,4,5-trisphosphate
- NKX3-1 -/- AKT2/AKT1/AKT3
- AKT2/AKT1/AKT3 -> MDM2/103092862 [MDM2]; CHUK/IKBKB/IKBKG; MTOR (phosphorylation)
- AKT2/AKT1/AKT3 -| CASP9; BAD; FOXO1; CDKN1A; CDKN1B; GSK3B (phosphorylation)
- CHUK/IKBKB/IKBKG phosphorylates NFKBIA
- MDM2/103092862 [MDM2] -| TP53
- GSK3B -| ATF4 group (ATF4, CREB1, CREB5, CREB3L1, CREB3L2, CREB3L4, CREB3L3, CREB3); CTNNB1 (phosphorylation)
- ATF4 group -| CREBBP/EP300
- CREBBP/EP300 -/- TP53
- CTNNB1 -| CREBBP/EP300
- CTNNB1 -> TCF7 group (TCF7, TCF7L1, TCF7L2, LEF1)
- TCF7 group => CCND1
- E2F1/E2F2/E2F3 -+- RB1
- EGF group (EGF, PDGFA, PDGFB, PDGFD, PDGFC, IGF1, TGFA) -> EGFR group (EGFR, FGFR1, PDGFRA, ERBB2, INSRR, IGF1R, PDGFRB, FGFR2)
- EGFR group -> PIK3CA group (PIK3CA, PIK3CB, PIK3CD, PIK3R5, PIK3R1, PIK3R2, PIK3R3); GRB2
- PIK3CA group -> PDPK1; AKT2/AKT1/AKT3 via Phosphatidylinositol-3,4,5-trisphosphate
- PDPK1 -> AKT2/AKT1/AKT3 (phosphorylation)
- GRB2 -> SOS2/SOS1
- SOS2/SOS1 -> HRAS group (HRAS, KRAS, NRAS, 100022523 [NRAS])
- HRAS group -> BRAF/RAF1/ARAF
- BRAF/RAF1/ARAF -> MAP2K1/MAP2K2 (phosphorylation)
- MAP2K1/MAP2K2 -> MAPK3/MAPK1 (phosphorylation)
- MAPK3/MAPK1 ..> AR
- NFKB1/RELA -+- NFKBIA
- NFKB1/RELA => BCL2
- Dihydrotestosterone -> the complex of AR + HSP90AB1/HSP90AA1/HSP90B1
- the complex of AR + HSP90AB1/HSP90AA1/HSP90B1 -> AR
- Testosterone -> the complex of AR + HSP90AB1/HSP90AA1/HSP90B1
- Progesterone/Flutamide/Estradiol-17beta -> the complex of AR + HSP90AB1/HSP90AA1/HSP90B1

## Genes
- PIK3CA (100010412): phosphatidylinositol-4,5-bisphosphate 3-kinase catalytic subunit alpha [K00922; EC 2.7.1.153]
- PIK3CB (100017332): phosphatidylinositol-4,5-bisphosphate 3-kinase catalytic subunit beta [K00922; EC 2.7.1.153]
- PIK3CD (100024769): phosphatidylinositol-4,5-bisphosphate 3-kinase catalytic subunit delta [K00922; EC 2.7.1.153]
- PTEN (100013036): phosphatase and tensin homolog [K01110; EC 3.1.3.16, 3.1.3.48, 3.1.3.67]
- PLAT (100033029): plasminogen activator, tissue type [K01343; EC 3.4.21.68]
- PLAU (100617123): plasminogen activator, urokinase [K01348; EC 3.4.21.73]
- MMP3 (100011059): stromelysin-1 [K01394; EC 3.4.24.17]
- MMP9 (100022144): matrix metallopeptidase 9 [K01403; EC 3.4.24.35]
- CTNNB1 (100022896): catenin beta 1 [K02105]
- BAD (100031246): BCL2 associated agonist of cell death [K02158]
- BCL2 (100016570): BCL2, apoptosis regulator [K02161]
- NFKB1 (100014446): nuclear factor kappa [K02580]
- TCF7 (100017589): transcription factor 7 (T-cell specific, HMG-box) [K02620]
- PIK3R5 (100012464): phosphoinositide-3-kinase regulatory subunit 5 [K02649]
- PIK3R1 (100019317): phosphoinositide-3-kinase regulatory subunit 1 [K02649]
- PIK3R2 (100032726): phosphoinositide-3-kinase regulatory subunit 2 [K02649]
- PIK3R3 (100616957): phosphoinositide-3-kinase regulatory subunit 3 [K02649]
- HRAS (100032921): HRas proto-oncogene, GTPase [K02833]
- GSK3B (100012447): glycogen synthase kinase 3 beta [K03083; EC 2.7.11.26]
- SOS2 (100029256): SOS Ras/Rho guanine nucleotide exchange factor 2 [K03099]
- SOS1 (100618058): SOS Ras/Rac guanine nucleotide exchange factor 1 [K03099]
- HSP90AB1 (100013102): heat shock protein 90 alpha family class [K04079]
- HSP90AA1 (100017761): heat shock protein 90 alpha family class [K04079]
- EGF (100619143): epidermal growth factor [K04357]
- PDGFA (100020951): platelet derived growth factor subunit [K04359]
- EGFR (100029625): epidermal growth factor receptor [K04361; EC 2.7.10.1]
- FGFR1 (100029852): fibroblast growth factor receptor 1 [K04362; EC 2.7.10.1]
- PDGFRA (100013088): platelet derived growth factor receptor alpha [K04363; EC 2.7.10.1]
- GRB2 (100022894): growth factor receptor bound protein 2 [K04364]
- BRAF (100024057): B-Raf proto-oncogene, serine/threonine kinase [K04365; EC 2.7.11.1]
- RAF1 (100015410): Raf-1 proto-oncogene, serine/threonine kinase [K04366; EC 2.7.11.1]
- MAP2K1 (100018410): mitogen-activated protein kinase kinase 1 [K04368; EC 2.7.12.2]
- MAP2K2 (100018044): mitogen-activated protein kinase kinase 2 [K04369; EC 2.7.12.2]
- MAPK3 (100012916): mitogen-activated protein kinase 3 [K04371; EC 2.7.11.24]
- MAPK1 (100028096): mitogen-activated protein kinase 1 [K04371; EC 2.7.11.24]
- ATF4 (100012224): activating transcription factor 4 [K04374]
- IL1R2 (100017640): interleukin 1 receptor type 2 [K04387]
- CASP9 (100027338): caspase 9 [K04399; EC 3.4.22.62]
- TP53 (497248): tumor protein p53 [K04451]
- AKT2 (100014564): AKT serine/threonine kinase 2 [K04456; EC 2.7.11.1]
- AKT1 (100019947): AKT serine/threonine kinase 1 [K04456; EC 2.7.11.1]
- AKT3 (100027373): AKT serine/threonine kinase 3 [K04456; EC 2.7.11.1]
- CHUK (100027952): conserved helix-loop-helix ubiquitous kinase [K04467; EC 2.7.11.10]
- TCF7L1 (100030368): transcription factor 7 like 1 [K04490]
- TCF7L2 (100021451): transcription factor 7 like 2 [K04491]
- LEF1 (100011783): lymphoid enhancer binding factor 1 [K04492]
- CREBBP (100013876): CREB binding protein [K04498; EC 2.3.1.48]
- EP300 (100028102): E1A binding protein p300 [K04498; EC 2.3.1.48]
- CCND1 (100013257): cyclin D1 [K04503]
- GRM1 (100026724): glutamate metabotropic receptor 1 [K04603]
- GRM5 (100009917): glutamate metabotropic receptor 5 [K04604]
- NFKBIA (100011769): NFKB inhibitor alpha [K04734]
- RELA (100030053): RELA proto-oncogene, NF-kB subunit [K04735]
- ERBB2 (100017172): erb-b2 receptor tyrosine kinase 2 [K05083; EC 2.7.10.1]
- INSRR (100023690): insulin receptor related receptor [K05086; EC 2.7.10.1]
- IGF1R (100020095): insulin like growth factor 1 receptor [K05087; EC 2.7.10.1]
- PDGFRB (100028943): platelet derived growth factor receptor beta [K05089; EC 2.7.10.1]
- FGFR2 (100025727): fibroblast growth factor receptor 2 [K05093; EC 2.7.10.1]
- PDGFD (100011261): platelet derived growth factor [K05450]
- PDGFC (100023701): platelet derived growth factor [K05450]
- IGF1 (100021295): insulin like growth factor 1 [K05459]
- CREB1 (100014049): cAMP responsive element binding protein 1 [K05870]
- PDPK1 (100018830): 3-phosphoinositide-dependent protein kinase 1 [K06276; EC 2.7.11.1]
- RB1 (100022630): RB transcriptional corepressor 1 [K06618]
- E2F3 (100017977): E2F transcription factor 3 [K06620]
- CDKN1B (100014923): cyclin dependent kinase inhibitor 1B [K06624]
- CDKN1A (100029103): cyclin dependent kinase inhibitor 1A [K06625]
- CCNE1 (100014623): cyclin E1 [K06626]
- CCNE2 (100022654): cyclin E2 [K06626]
- 100030421: G1/S-specific cyclin-E2-like [K06626]
- MDM2 (100021398): MDM2 proto-oncogene [K06643; EC 2.3.2.27]
- 103092862: E3 ubiquitin-protein ligase Mdm2-like [K06643; EC 2.3.2.27]
- FOXO1 (100021587): forkhead box O1 [K07201]
- MTOR (100619675): mechanistic target of rapamycin [K07203; EC 2.7.11.1]
- IKBKB (100033031): inhibitor of nuclear factor kappa [K07209; EC 2.7.11.10]
- IKBKG (100022918): inhibitor of nuclear factor kappa [K07210]
- KRAS (554186): KRAS proto-oncogene, GTPase [K07827]
- 100022523: GTPase NRas-like [K07828]
- NRAS (554197): neuroblastoma RAS viral oncogene homolog [K07828]
- AR (100025885): androgen receptor [K08557]
- TGFA (100032790): transforming growth factor alpha [K08774]
- ARAF (100017615): A-Raf proto-oncogene, serine/threonine kinase [K08845; EC 2.7.11.1]
- CREB5 (100032634): cAMP responsive element binding protein 5 [K09047]
- CREB3L1 (100015046): cAMP responsive element binding protein 3 like 1 [K09048]
- CREB3L2 (100017208): cAMP responsive element binding protein 3 like 2 [K09048]
- CREB3L4 (100020067): cAMP responsive element binding protein 3 like 4 [K09048]
- CREB3L3 (100022547): cAMP responsive element binding protein 3 like 3 [K09048]
- CREB3 (103104366): cAMP responsive element binding protein 3 [K09048]
- ZEB1 (100023652): zinc finger E-box binding homeobox 1 [K09299]
- NKX3-1 (100020925): NK3 homeobox 1 [K09348]
- E2F2 (100009746): E2F transcription factor 2 [K09389]
- ERG (100019086): ERG, ETS transcription factor [K09435]
- HSP90B1 (100014854): heat shock protein 90 beta family member 1 [K09487]
- TMPRSS2 (100016391): transmembrane protease, serine 2 [K09633; EC 3.4.21.122]
- SRD5A2 (100031489): steroid 5 alpha-reductase 2 [K12344; EC 1.3.1.22]
- 100015543: folate receptor alpha-like [K13649]
- 100015612: folate receptor alpha-like [K13649]
- 100015645: folate receptor alpha-like [K13649]
- FOLH1B (100009990): folate hydrolase 1B [K14592; EC 3.4.17.21]
- SLC19A1 (100031937): solute carrier family 19 (folate transporter), member 1 [K14609]
- SLC46A1 (100024595): MFS transporter, PCFT/HCP family, solute carrier family 46 (folate transporter), member 1 [K14613]
- ETV5 (100016701): ETS variant 5 [K15593]
- SPINT1 (100032047): serine peptidase inhibitor, Kunitz type 1 [K15619]
- PDGFB (100012899): platelet derived growth factor subunit [K17386]
- E2F1 (100032280): E2F transcription factor 1 [K17454]
- GSTP1 (100618766): glutathione S-transferase pi 1 [K23790; EC 2.5.1.18]

Name of this pathway: Prostate cancer - Monodelphis domestica (gray short-tailed opossum)
KEGG pathway mdo05215
Class: Human Diseases > Cancer: specific types
